IMP biosynthesis via salvage pathway in Paenilisteria riparia FSL S10-1204

Class: Purine metabolism. Proteins placed by automatic annotation (unreviewed entries).

Sub-pathway: IMP from hypoxanthine
Step 1 of 1: hypoxanthine phosphoribosyltransferase (EC 2.4.2.8). Genes: PRIP_07893 (W7D1H7)
  IMP + diphosphate = hypoxanthine + 5-phospho-alpha-D-ribose 1-diphosphate [RHEA:17973]
  GMP + diphosphate = guanine + 5-phospho-alpha-D-ribose 1-diphosphate [RHEA:25424]
